Organism: Zea mays
Source: MapMan bin assignment (PLAZA 5.0)

CPN60 chaperonin heterodimer (6):
- LOC100280498 (ruBisCO large subunit-binding protein subunit beta)
- LOC100281701 (RuBisCO large subunit-binding protein subunit alpha)
- LOC103629384 (ruBisCO large subunit-binding protein subunit beta, chloroplastic)
- LOC103630297 (ruBisCO large subunit-binding protein subunit alpha, chloroplastic)
- LOC103633537 (ruBisCO large subunit-binding protein subunit beta, chloroplastic)
- LOC542185 (RuBisCO large subunit-binding protein subunit beta, chloroplastic)

Auxiliary co-chaperone (3):
- LOC100383971 (chaperonin10)
- LOC100216904 (uncharacterized LOC100216904)
- LOC100191248 (uncharacterized LOC100191248)

Auxiliary co-chaperone (3):
LOC100381273, LOC100273606, Zm00001eb071630

Factor (3):
LOC100275464, LOC100277775, LOC100277780

Factor (1):
LOC100272838

Factor (1):
- LOC100277322 (rubisco accumulation factor2)

MapMan bin: Photosynthesis > calvin cycle > ribulose-1,5-bisphosphat carboxylase/oxygenase (RuBisCo) activity > RuBisCo assembly
Identifier: 1.2.1.2
Parent bin: Photosynthesis > calvin cycle > ribulose-1,5-bisphosphat carboxylase/oxygenase (RuBisCo) activity
Child terms with annotated genes: Photosynthesis > calvin cycle > ribulose-1,5-bisphosphat carboxylase/oxygenase (RuBisCo) activity > RuBisCo assembly > CPN60 chaperonin heterodimer (6); Photosynthesis > calvin cycle > ribulose-1,5-bisphosphat carboxylase/oxygenase (RuBisCo) activity > RuBisCo assembly > auxiliary co-chaperone (CPN20) (3); Photosynthesis > calvin cycle > ribulose-1,5-bisphosphat carboxylase/oxygenase (RuBisCo) activity > RuBisCo assembly > auxiliary co-chaperone (CPN10) (3); Photosynthesis > calvin cycle > ribulose-1,5-bisphosphat carboxylase/oxygenase (RuBisCo) activity > RuBisCo assembly > assembly factor (RbcX) (3); Photosynthesis > calvin cycle > ribulose-1,5-bisphosphat carboxylase/oxygenase (RuBisCo) activity > RuBisCo assembly > assembly factor (RAF1) (1); Photosynthesis > calvin cycle > ribulose-1,5-bisphosphat carboxylase/oxygenase (RuBisCo) activity > RuBisCo assembly > assembly factor (RAF2) (1)
